Nucleotide Salvage Pathway in Enterococcus haemoperoxidus ATCC BAA 382
Subsystem of EMBL GEMs Enterococcus haemoperoxidus ATCC BAA 382, a genome-scale metabolic model of Enterococcus haemoperoxidus ATCC BAA 382. It holds 92 reactions and 44 genes.
The model file names no subsystems; reactions are grouped by the subsystem or pathway that their identifiers have in BiGG, VMH, KEGG or MetaCyc, so a group may be only a fragment of its pathway.

1. 2',3'-cyclic-nucleotide phosphodiesterase (UMP) (periplasm) (23PDE2pp), EC 3.1.4.16
   2',3'-Cyclic UMP + H2O → 3'-UMP + H+  (periplasm)
   Genes: WP_010760311.1 or WP_010760312.1

2. 3'-nucleotidase (UMP) (periplasm) (3NTD2pp), EC 3.1.3.6
   3'-UMP + H2O → Phosphate + Uridine  (periplasm)
   Genes: WP_010760311.1 or WP_010760312.1

3. 2',3'-cyclic-nucleotide phosphodiesterase (CMP) (periplasm) (23PDE4pp), EC 3.1.4.16
   2',3'-Cyclic CMP + H2O → 3'-cmp + H+  (periplasm)
   Genes: WP_010760311.1 or WP_010760312.1

4. 3'-nucleotidase (CMP) (periplasm) (3NTD4pp), EC 3.1.3.6
   3'-cmp + H2O → Cytidine + Phosphate  (periplasm)
   Genes: WP_010760311.1 or WP_010760312.1

5. 2',3'-cyclic-nucleotide phosphodiesterase (AMP) (periplasm) (23PDE7pp), EC 3.1.4.16
   2',3'-Cyclic AMP + H2O → 3'-AMP + H+  (periplasm)
   Genes: WP_010760311.1 or WP_010760312.1

6. 3'-nucleotidase (AMP) (periplasm) (3NTD7pp), EC 3.1.3.6
   3'-AMP + H2O → Adenosine + Phosphate  (periplasm)
   Genes: WP_010760311.1 or WP_010760312.1

7. 2',3'-cyclic-nucleotide phosphodiesterase (GMP) (periplasm) (23PDE9pp), EC 3.1.4.16
   2',3'-Cyclic GMP + H2O → 3'-GMP + H+  (periplasm)
   Genes: WP_010760311.1 or WP_010760312.1

8. 3'-nucleotidase (GMP) (periplasm) (3NTD9pp), EC 3.1.3.6
   3'-GMP + H2O → Guanosine + Phosphate  (periplasm)
   Genes: WP_010760311.1 or WP_010760312.1

9. Adenylate kinase (ADK1), EC 2.7.4.3
   AMP + ATP ⇌ 2 ADP  (cytosol)
   Genes: WP_010761670.1

10. ATP amine hydrolysis (spontaneous) (ATPHs), EC 3.5.4.18
   ATP + H+ + H2O → ITP + Ammonium  (cytosol)
   Genes: none (spontaneous)

11. Nucleoside-triphosphatase (ITP) (NTP10), EC 3.6.1.5
   H2O + ITP → H+ + IDP + Phosphate  (cytosol)
   Genes: WP_010761901.1

12. Nucleoside triphosphate pyrophosphorylase (itp) (NTPP9), EC 3.6.1.8
   H2O + ITP → H+ + IMP + Diphosphate  (cytosol)
   Genes: WP_010763054.1

13. 5'-nucleotidase (IMP) (NTD11), EC 3.1.3.5
   H2O + IMP → Inosine + Phosphate  (cytosol)
   Genes: WP_010760311.1

14. Inosine hydrolase (INSH), EC 3.2.2.8
   H2O + Inosine → Hypoxanthine + D-Ribose  (cytosol)
   Genes: WP_010762061.1

15. Hypoxanthine dehydrogenase (HXAND), EC 1.17.1.4
   H2O + Hypoxanthine + NAD+ → H+ + NADH + Xanthine  (cytosol)
   Genes: WP_010763327.1

16. Purine-nucleoside phosphorylase (Xanthosine) (PUNP7), EC 2.4.2.1
   Phosphate + Xanthosine ⇌ Alpha-D-Ribose 1-phosphate + Xanthine  (cytosol)
   Genes: WP_010761702.1 or WP_010761703.1

17. Purine-nucleoside phosphorylase (Adenosine) (PUNP1), EC 2.4.2.1
   Adenosine + Phosphate ⇌ Adenine + Alpha-D-Ribose 1-phosphate  (cytosol)
   Genes: WP_010761702.1 or WP_010761703.1

18. Adenine deaminase (ADD), EC 3.5.4.2
   Adenine + H+ + H2O → Hypoxanthine + Ammonium  (cytosol)
   Genes: WP_010762477.1

19. Hypoxanthine phosphoribosyltransferase (Hypoxanthine) (HXPRT), EC 2.4.2.8
   Hypoxanthine + 5-Phospho-alpha-D-ribose 1-diphosphate → IMP + Diphosphate  (cytosol)
   Genes: WP_010762498.1

20. Purine-nucleoside phosphorylase (Inosine) (PUNP5), EC 2.4.2.15
   Inosine + Phosphate ⇌ Hypoxanthine + Alpha-D-Ribose 1-phosphate  (cytosol)
   Genes: WP_010761702.1 or WP_010761703.1

21. Purine-nucleoside phosphorylase (Deoxyinosine) (PUNP6), EC 2.4.2.4
   Deoxyinosine + Phosphate ⇌ 2-Deoxy-D-ribose 1-phosphate + Hypoxanthine  (cytosol)
   Genes: WP_010761702.1 or WP_010761703.1

22. Deoxyuridine phosphorylase (DURIPP), EC 2.4.2.4
   Deoxyuridine + Phosphate ⇌ 2-Deoxy-D-ribose 1-phosphate + Uracil  (cytosol)
   Genes: WP_010760791.1 or WP_010761703.1

23. Purine-nucleoside phosphorylase (Deoxyadenosine) (PUNP2), EC 2.4.2.1
   Deoxyadenosine + Phosphate ⇌ 2-Deoxy-D-ribose 1-phosphate + Adenine  (cytosol)
   Genes: WP_010761702.1 or WP_010761703.1

24. Purine-nucleoside phosphorylase (Deoxyguanosine) (PUNP4), EC 2.4.2.4
   Deoxyguanosine + Phosphate ⇌ 2-Deoxy-D-ribose 1-phosphate + Guanine  (cytosol)
   Genes: WP_010761702.1 or WP_010761703.1

25. Thymidine phosphorylase (TMDPP), EC 2.4.2.4
   Phosphate + Thymidine ⇌ 2-Deoxy-D-ribose 1-phosphate + Thymine  (cytosol)
   Genes: WP_010760791.1

26. Guanine deaminase (GUAD), EC 3.5.4.3
   Guanine + H+ + H2O → Ammonium + Xanthine  (cytosol)
   Genes: WP_010762468.1

27. Xanthine dehydrogenase (XAND), EC 1.17.1.4
   H2O + NAD+ + Xanthine → H+ + NADH + Urate  (cytosol)
   Genes: WP_010763327.1

28. Xanthine phosphoribosyltransferase (XPPT), EC 2.4.2.8
   5-Phospho-alpha-D-ribose 1-diphosphate + Xanthine → Diphosphate + Xanthosine 5'-phosphate  (cytosol)
   Genes: WP_010761119.1

29. 5'-nucleotidase (XMP) (NTD10), EC 3.1.3.5
   H2O + Xanthosine 5'-phosphate → Phosphate + Xanthosine  (cytosol)
   Genes: WP_010760311.1 or WP_010761943.1

30. Xanthosine hydrolase (XTSNH), EC 3.2.2.1
   H2O + Xanthosine → D-Ribose + Xanthine  (cytosol)
   Genes: WP_010762061.1

31. Guanine phosphoribosyltransferase (GUAPRT), EC 2.4.2.8
   Guanine + 5-Phospho-alpha-D-ribose 1-diphosphate → GMP + Diphosphate  (cytosol)
   Genes: WP_010761340.1 or WP_010762498.1

32. Guanylate kinase (GMP:ATP) (GK1), EC 2.7.4.8
   ATP + GMP ⇌ ADP + GDP  (cytosol)
   Genes: WP_010761909.1 or WP_010763308.1

33. 5'-nucleotidase (GMP) (NTD9), EC 3.1.3.5
   GMP + H2O → Guanosine + Phosphate  (cytosol)
   Genes: WP_010760311.1 or WP_010761943.1

34. Purine-nucleoside phosphorylase (Guanosine) (PUNP3), EC 2.4.2.15
   Guanosine + Phosphate ⇌ Guanine + Alpha-D-Ribose 1-phosphate  (cytosol)
   Genes: WP_010761702.1 or WP_010761703.1

35. Pyrimidine-nucleoside phosphorylase (uracil) (PYNP2r), EC 2.4.2.3
   Phosphate + Uridine ⇌ Alpha-D-Ribose 1-phosphate + Uracil  (cytosol)
   Genes: WP_010760791.1

36. Uracil phosphoribosyltransferase (UPPRT), EC 2.4.2.9
   5-Phospho-alpha-D-ribose 1-diphosphate + Uracil → Diphosphate + UMP  (cytosol)
   Genes: WP_010761468.1 or WP_010763353.1

37. 5'-nucleotidase (UMP) (NTD2), EC 3.1.3.5
   H2O + UMP → Phosphate + Uridine  (cytosol)
   Genes: WP_010760311.1 or WP_010760714.1 or WP_010761943.1 or WP_010762561.1

38. Uridine kinase  ATPUridine (URIK1), EC 2.7.1.48
   ATP + Uridine → ADP + H+ + UMP  (cytosol)
   Genes: WP_010762563.1

39. UMP kinase (UMPK), EC 2.7.4.4
   ATP + UMP ⇌ ADP + UDP  (cytosol)
   Genes: WP_010761216.1 or WP_010761422.1

40. Uridine kinase (GTP:Uridine) (URIK2), EC 2.7.1.48
   GTP + Uridine → GDP + H+ + UMP  (cytosol)
   Genes: WP_010762563.1

41. Adenine phosphoribosyltransferase (ADPT), EC 2.4.2.8
   Adenine + 5-Phospho-alpha-D-ribose 1-diphosphate → AMP + Diphosphate  (cytosol)
   Genes: WP_010761340.1 or WP_010761978.1

42. Cytosine deaminase (CSND), EC 3.5.4.1
   Cytosine + H+ + H2O → Ammonium + Uracil  (cytosol)
   Genes: WP_010761374.1

43. Cytidylate kinase (CMP) (CYTK1), EC 2.7.4.25
   ATP + CMP ⇌ ADP + CDP  (cytosol)
   Genes: WP_010761422.1

44. Nucleoside-diphosphate kinase (ATP:CDP) (NDPK3), EC 2.7.4.6
   ATP + CDP ⇌ ADP + CTP  (cytosol)
   Genes: WP_010761865.1

45. Nucleoside-triphosphatase (CTP) (NTP5), EC 3.6.1.5
   CTP + H2O → CDP + H+ + Phosphate  (cytosol)
   Genes: WP_010761901.1

46. Ribonucleoside-diphosphate reductase (CDP) (RNDR3), EC 1.17.4.1
   CDP + Reduced thioredoxin → DCDP + H2O + Oxidized thioredoxin  (cytosol)
   Genes: WP_010761230.1 or (WP_010760420.1 and WP_010760421.1)

47. Cytidylate kinase (dCMP) (CYTK2), EC 2.7.4.25
   ATP + DCMP ⇌ ADP + DCDP  (cytosol)
   Genes: WP_010761422.1

48. Nucleoside-diphosphate kinase (ATP:dCDP) (NDPK7), EC 2.7.4.6
   ATP + DCDP ⇌ ADP + DCTP  (cytosol)
   Genes: WP_010761865.1

49. Nucleoside triphosphate pyrophosphorylase (dctp) (NTPP3), EC 3.6.1.65
   DCTP + H2O → DCMP + H+ + Diphosphate  (cytosol)
   Genes: WP_010761286.1

50. 5'-nucleotidase (dCMP) (NTD3), EC 3.1.3.89
   DCMP + H2O → Deoxycytidine + Phosphate  (cytosol)
   Genes: WP_010761943.1

51. Deoxycytidine deaminase (DCYTD), EC 3.5.4.5
   Deoxycytidine + H+ + H2O → Deoxyuridine + Ammonium  (cytosol)
   Genes: WP_010761709.1

52. Deoxyuridine kinase (ATP:Deoxyuridine) (DURIK1), EC 2.7.1.21
   ATP + Deoxyuridine → ADP + DUMP + H+  (cytosol)
   Genes: WP_010763348.1

53. 5'-nucleotidase (dUMP) (NTD1), EC 3.1.3.89
   DUMP + H2O → Deoxyuridine + Phosphate  (cytosol)
   Genes: WP_010760714.1 or WP_010761943.1 or WP_010762561.1

54. Thymidylate synthase (TMDS), EC 2.1.1.45
   DUMP + 5,10-Methylenetetrahydrofolate → 7,8-Dihydrofolate + DTMP  (cytosol)
   Genes: WP_010761389.1

55. DTMP kinase (DTMPK), EC 2.7.4.9
   ATP + DTMP ⇌ ADP + DTDP  (cytosol)
   Genes: WP_010760519.1

56. Nucleoside-diphosphate kinase (ATP:dTDP) (NDPK4), EC 2.7.4.6
   ATP + DTDP ⇌ ADP + DTTP  (cytosol)
   Genes: WP_010761865.1

57. 5'-nucleotidase (dTMP) (NTD5), EC 3.1.3.89
   DTMP + H2O → Phosphate + Thymidine  (cytosol)
   Genes: WP_010760714.1 or WP_010761943.1 or WP_010762561.1

58. Thymidine kinase (ATP:thymidine) (TMDK1), EC 2.7.1.21
   ATP + Thymidine → ADP + DTMP + H+  (cytosol)
   Genes: WP_010763348.1

59. Uridylate kinase (dUMP) (URIDK2r), EC 2.7.4.9
   ATP + DUMP ⇌ ADP + DUDP  (cytosol)
   Genes: WP_010760519.1 or WP_010761216.1 or WP_010761422.1

60. Nucleoside-diphosphate kinase (ATP:dUDP) (NDPK6), EC 2.7.4.6
   ATP + DUDP ⇌ ADP + DUTP  (cytosol)
   Genes: WP_010761865.1

61. DUTP diphosphatase (DUTPDP), EC 3.6.1.23
   DUTP + H2O → DUMP + H+ + Diphosphate  (cytosol)
   Genes: WP_010761996.1

62. Nucleoside triphosphate pyrophosphorylase (ctp) (NTPP4), EC 3.6.1.8
   CTP + H2O → CMP + H+ + Diphosphate  (cytosol)
   Genes: WP_010761286.1

63. Ribonucleoside triphosphate reductase  CTP (RNTR3), EC 1.17.4.2
   CTP + Reduced thioredoxin → DCTP + H2O + Oxidized thioredoxin  (cytosol)
   Genes: WP_010760532.1

64. Deoxyadenylate kinase (DADK), EC 2.7.4.3
   ATP + DAMP ⇌ ADP + DADP  (cytosol)
   Genes: WP_010761409.1 or WP_010761670.1

65. Nucleoside-diphosphate kinase (ATP:dADP) (NDPK8), EC 2.7.4.6
   ATP + DADP ⇌ ADP + DATP  (cytosol)
   Genes: WP_010761865.1

66. GTP amine hydrolysis (spontaneous) (GTPHs)
   GTP + H+ + H2O → Ammonium + XTP  (cytosol)
   Genes: none (spontaneous)

67. Nucleoside triphosphate pyrophosphorylase (xtp) (NTPP11), EC 3.6.1.66
   H2O + XTP → H+ + Diphosphate + Xanthosine 5'-phosphate  (cytosol)
   Genes: WP_010761270.1 or WP_010763054.1

68. Nucleoside-diphosphate kinase (ATP:GDP) (NDPK1), EC 2.7.4.6
   ATP + GDP ⇌ ADP + GTP  (cytosol)
   Genes: WP_010761865.1

69. Nucleoside-diphosphate kinase (ATP:UDP) (NDPK2), EC 2.7.4.6
   ATP + UDP ⇌ ADP + UTP  (cytosol)
   Genes: WP_010761865.1

70. Ribonucleoside triphosphate reductase  UTP (RNTR4), EC 1.17.4.2
   Reduced thioredoxin + UTP → DUTP + H2O + Oxidized thioredoxin  (cytosol)
   Genes: WP_010760532.1

71. Nicotinate-nucleotide adenylyltransferase (NNATr), EC 2.7.7.18
   ATP + H+ + Nicotinate D-ribonucleotide ⇌ Deamino-NAD+ + Diphosphate  (cytosol)
   Genes: WP_010760460.1

72. 5'-nucleotidase (UMP) (NTD2pp), EC 3.1.3.5
   H2O + UMP → Phosphate + Uridine  (periplasm)
   Genes: WP_010761139.1

73. 5'-nucleotidase (CMP) (NTD4), EC 3.1.3.91
   CMP + H2O → Cytidine + Phosphate  (cytosol)
   Genes: WP_010760311.1 or WP_010761943.1

74. Cytidine deaminase (CYTD), EC 3.5.4.5
   Cytidine + H+ + H2O → Ammonium + Uridine  (cytosol)
   Genes: WP_010761709.1

75. ATP:cytidine 5'-phosphotransferase (CYTDK1), EC 2.7.1.48
   ATP + Cytidine → ADP + CMP + H+  (cytosol)
   Genes: WP_010762563.1

76. Cytidine kinase (GTP) (CYTDK2), EC 2.7.1.48
   Cytidine + GTP → CMP + GDP + H+  (cytosol)
   Genes: WP_010762563.1

77. 5'-nucleotidase (dAMP) (NTD6), EC 3.1.3.89
   DAMP + H2O → Deoxyadenosine + Phosphate  (cytosol)
   Genes: WP_010761943.1

78. Deoxyadenosine deaminase (DADA), EC 3.5.4.4
   Deoxyadenosine + H+ + H2O → Deoxyinosine + Ammonium  (cytosol)
   Genes: WP_010761714.1

79. 5'-nucleotidase (AMP) (NTD7), EC 3.1.3.5
   AMP + H2O → Adenosine + Phosphate  (cytosol)
   Genes: WP_010760311.1 or WP_010761943.1

80. Adenosine deaminase (ADA), EC 3.5.4.4
   Adenosine + H+ + H2O → Inosine + Ammonium  (cytosol)
   Genes: WP_010761714.1

81. Adenosine kinase (ADNK1), EC 2.7.1.74
   Adenosine + ATP → ADP + AMP + H+  (cytosol)
   Genes: WP_034682934.1

82. Nucleoside-triphosphatase (GTP) (NTP3), EC 3.6.5.6
   GTP + H2O → GDP + H+ + Phosphate  (cytosol)
   Genes: WP_010761901.1

83. Nucleoside triphosphate pyrophosphorylase (gtp) (NTPP2), EC 3.6.1.8
   GTP + H2O → GMP + H+ + Diphosphate  (cytosol)
   Genes: WP_010761286.1

84. Ribonucleoside-diphosphate reductase (ADP) (RNDR1), EC 1.17.4.1
   ADP + Reduced thioredoxin → DADP + H2O + Oxidized thioredoxin  (cytosol)
   Genes: WP_010761230.1

85. Ribonucleoside-diphosphate reductase (GDP) (RNDR2), EC 1.17.4.1
   GDP + Reduced thioredoxin → DGDP + H2O + Oxidized thioredoxin  (cytosol)
   Genes: WP_010761230.1 or (WP_010760420.1 and WP_010760421.1)

86. Deoxyguanylate kinase (dGMP:ATP) (DGK1), EC 2.7.4.8
   ATP + DGMP ⇌ ADP + DGDP  (cytosol)
   Genes: WP_010761909.1 or WP_010763308.1

87. Nucleoside-diphosphate kinase (ATP:dGDP) (NDPK5), EC 2.7.4.6
   ATP + DGDP ⇌ ADP + DGTP  (cytosol)
   Genes: WP_010761865.1

88. Nucleoside triphosphate pyrophosphorylase (dgtp) (NTPP1), EC 3.6.1.19
   DGTP + H2O → DGMP + H+ + Diphosphate  (cytosol)
   Genes: WP_010761286.1

89. 5'-nucleotidase (dGMP) (NTD8), EC 3.1.3.89
   DGMP + H2O → Deoxyguanosine + Phosphate  (cytosol)
   Genes: WP_010761943.1

90. Ribonucleoside-diphosphate reductase (UDP) (RNDR4), EC 1.17.4.1
   Reduced thioredoxin + UDP → DUDP + H2O + Oxidized thioredoxin  (cytosol)
   Genes: WP_010761230.1

91. Ribonucleoside triphosphate reductase  ATP (RNTR1), EC 1.17.4.2
   ATP + Reduced thioredoxin → DATP + H2O + Oxidized thioredoxin  (cytosol)
   Genes: WP_010760532.1

92. Ribonucleoside triphosphate reductase  GTP (RNTR2), EC 1.17.4.2
   GTP + Reduced thioredoxin → DGTP + H2O + Oxidized thioredoxin  (cytosol)
   Genes: WP_010760532.1